2-deoxy-D-ribose 1-phosphate degradation in Hyaloscypha hepaticicola

Class: Carbohydrate degradation. Proteins placed by automatic annotation (unreviewed entries).

Sub-pathway: D-glyceraldehyde 3-phosphate and acetaldehyde from 2-deoxy-alpha-D-ribose 1-phosphate
Step 2 of 2: deoxyribose-phosphate aldolase (EC 4.1.2.4). Genes: NA56DRAFT_688844 (A0A2J6Q5V0)
  2-deoxy-D-ribose 5-phosphate = D-glyceraldehyde 3-phosphate + acetaldehyde [RHEA:12821]
